Organism: Homo sapiens

Components:
1. PIK3C2A (Phosphatidylinositol 4-phosphate 3-kinase C2 domain-containing subunit alpha, UniProt O00443)
2. CLTCL1 (Clathrin heavy chain 2, UniProt P53675)
3. DAB2 (Disabled homolog 2, UniProt P98082)
4. PICALM (Phosphatidylinositol-binding clathrin assembly protein, UniProt Q13492)
5. DENND1A (DENN domain-containing protein 1A, UniProt Q8TEH3)
6. ZNF106 (Zinc finger protein 106, UniProt Q9H2Y7)
7. WNK1 (Serine/threonine-protein kinase WNK1, UniProt Q9H4A3)
8. BMP2K (BMP-2-inducible protein kinase, UniProt Q9NSY1)
9. GTSE1 (G2 and S phase-expressed protein 1, UniProt Q9NYZ3)

hu.MAP: huMAP3_03408.1
Evidence: machine learning method evidence used in automatic assertion (ECO:0008004)

Complex: Predicted complex BMP2K-CLTCL1-DAB2-DENND1A and others
Complex Portal accession: CPX-11325